16bestgem Pythium ultimum: Reactions with no subsystem (part 2 of 8)
Organism: Globisporangium ultimum
1012 reactions and 3144 genes.

132. ribonuclease III (3.1.26.3-RXN)
   RNase III mRNA processing substrate + 2 H2O => 2 an mRNA fragment + RNase III processing product mRNA  (cytosol)
   Genes: (PYU1_T005241) or (PYU1_T005791) or (PYU1_T006866) or (PYU1_T002620) or (PYU1_T000080) or (PYU1_T008628)

133. RNA*DNA hybrid ribonucleotidohydrolase (3.1.26.4-RXN)
   a RNA-DNA hybrid + H2O => DNA + a nucleoside 5'-monophosphate  (cytosol)
   Genes: (PYU1_T006235) or (PYU1_T010237) or (PYU1_T007537) or (PYU1_T008972 and PYU1_T011900) or (PYU1_T002947) or (PYU1_T007001) or (PYU1_T009733) or (PYU1_T014889) or (PYU1_T006234) or (PYU1_T013875 and PYU1_T009533 and PYU1_T003582 and PYU1_T008770 and PYU1_T015222 and PYU1_T012653 and PYU1_T005152 and PYU1_T003754 and PYU1_T011214 and PYU1_T006792 and PYU1_T009858 and PYU1_T008233 and PYU1_T012471 and PYU1_T009539 and PYU1_T012786 and PYU1_T008224 and PYU1_T015181 and PYU1_T009983 and PYU1_T003583 and PYU1_T013018 and PYU1_T007442 and PYU1_T012440 and PYU1_T009584 and PYU1_T015161 and PYU1_T012958 and PYU1_T003721 and PYU1_T010403 and PYU1_T001183 and PYU1_T000354 and PYU1_T001201 and PYU1_T015211 and PYU1_T006576 and PYU1_T015007 and PYU1_T007304 and PYU1_T012791 and PYU1_T010464 and PYU1_T007397 and PYU1_T009859 and PYU1_T006849 and PYU1_T005947 and PYU1_T008607 and PYU1_T012012 and PYU1_T009849 and PYU1_T003803 and PYU1_T007203 and PYU1_T011650 and PYU1_T001206 and PYU1_T007441 and PYU1_T009507) or (PYU1_T002957 and PYU1_T002947) or (PYU1_T014112) or (PYU1_T002957)

134. (9S,10S)-10-hydroxy-9-(phosphonooxy)octadecanoate phosphohydrolase (3.1.3.76-RXN)
   (9S,10S)-10-hydroxy-9-(phosphooxy) octadecanoate + H2O => (9S,10S)-9,10-dihydroxyoctadecanoate + phosphate  (cytosol)
   Genes: PYU1_T014897 and PYU1_T001535 and PYU1_T015158 and PYU1_T001534 and PYU1_T015224 and PYU1_T001536

135. 5-(Methylthio)-2,3-dioxopentyl-phosphate phosphohydrolase (3.1.3.77-RXN)
   5-(methylsulfanyl)-2,3-dioxopentyl 1-phosphate + H2O => H+ + 1,2-dihydroxy-5-(methylsulfanyl)pent-1-en-3-one + phosphate  (cytosol)
   Genes: PYU1_T009345

136. Serratia marcescens nuclease (3.1.30.1-RXN)
   a generic polynucleotide substrate + H2O => a 5'-phosphooligonucleotide + a 5'-phosphomononucleotide  (cytosol)
   Genes: (PYU1_T012946 and PYU1_T008833 and PYU1_T008830 and PYU1_T008829 and PYU1_T008827 and PYU1_T008828) or (PYU1_T008831) or (PYU1_T008832 and PYU1_T012946 and PYU1_T008833 and PYU1_T008830 and PYU1_T008829 and PYU1_T008993 and PYU1_T008827 and PYU1_T008831 and PYU1_T008828)

137. Staphylococcus aureus nuclease (3.1.31.1-RXN)
   a generic polynucleotide substrate + H2O => a 3' phosphooligonucleotide RNA + a nucleoside 3'-monophosphate  (cytosol)
   Genes: (PYU1_T011535) or (PYU1_T010697)

138. Adenosine 3',5'-phosphate 5'-nucleotidohydrolase (3.1.4.17-RXN)
   a nucleoside cyclic 3',5'-monophosphate + H2O => a nucleoside 5'-monophosphate + H+  (cytosol)
   Genes: (PYU1_T000148 and PYU1_T000236 and PYU1_T008517 and PYU1_T004778) or (PYU1_T002540) or (PYU1_T004169 and PYU1_T004166 and PYU1_T014613 and PYU1_T008642 and PYU1_T005510 and PYU1_T012218 and PYU1_T006302) or (PYU1_T005196) or (PYU1_T006302) or (PYU1_T008642) or (PYU1_T004169 and PYU1_T004166) or (PYU1_T011597) or (PYU1_T008909) or (PYU1_T007217) or (PYU1_T005550) or (PYU1_T001989) or (PYU1_T012218) or (PYU1_T006300) or (PYU1_T011931)

139. 2',3'-cyclic AMP phosphodiesterase (3.1.4.37-RXN)
   a ribonucleoside 2',3'-cyclic phosphate + H2O => a ribonucleoside 2'-phosphate + H+  (cytosol)
   Genes: PYU1_T009288

140. 2-acetamido-2-deoxy-D-glucose 6-sulfate sulfatase (3.1.6.14-RXN)
   [heparan sulfate]-α-N-acetyl-D-glucosamine 6-O-sulfate + H2O => a [heparan sulfate]-N-acetyl-α-D-glucosamine + sulfate + H+  (cytosol)
   Genes: PYU1_T014751

141. 1,6-alpha-D-mannan mannanohydrolase (3.2.1.101-RXN)
   an unbranched α-(1,6)-D-mannan + H2O => 2 a 1,6-α-D-mannosyloligosaccharide  (cytosol)
   Genes: (PYU1_T005840) or (PYU1_T001343) or (PYU1_T004080)

142. alpha-D-glucosiduronate glucuronohydrolase (3.2.1.139-RXN)
   H2O + an α-D-glucuronoside => D-glucopyranuronate + an alcohol  (cytosol)
   Genes: PYU1_T013104

143. Rex (3.2.1.156-RXN)
   oligosaccharide with β-D-xylopyranosyl-(1->4)-β-D-xylopyranosyl-(1->4)-β-D-xylopyranose at the reducing end + H2O => β-D-xylopyranose + oligosaccharide with β-D-xylopyranosyl-(1->4)-α-D-xylopyranose at the reducing end  (cytosol)
   Genes: PYU1_T011032 and PYU1_T011033 and PYU1_T011031

144. 3.2.1.23-RXN
   a β-D-galactoside + H2O => a non galactosylated galactose acceptor + Galactose  (cytosol)
   Genes: (PYU1_T002611) or (PYU1_T001938) or (PYU1_T003476 and PYU1_T013474 and PYU1_T003475 and PYU1_T013486 and PYU1_T013487 and PYU1_T013488)

145. RXN-14409
   aldehydo-D-galactose <=> Galactose  (cytosol)

146. beta-D-mannosidase (3.2.1.25-RXN)
   a β-D-mannoside + H2O => β-D-mannopyranose + a non glycosylated sugar acceptor  (cytosol)
   Genes: (PYU1_T008528) or (PYU1_T013496) or (PYU1_T001478)

147. 3.2.1.35-RXN
   hyaluronan + H2O => hyaluronate  (cytosol)
   Genes: PYU1_T012553

148. N-acetyl-alpha-D-glucosaminidase (3.2.1.50-RXN)
   an N-acetyl-α-D-glucosaminide + H2O => N-Acetyl-D-glucosamine + a non glycosylated sugar acceptor  (cytosol)
   Genes: (PYU1_T010997 and PYU1_T010982) or (PYU1_T006009)

149. Gal-T (N-ACETYLLACTOSAMINE-SYNTHASE-RXN)
   UDP-α-D-galactose + N-Acetyl-D-glucosamine => β-D-galactosyl-(1→4)-N-acetyl-D-glucosamine + UDP + H+  (cytosol)
   Genes: PYU1_T014024

150. 1,3-(1,3,1,4)-beta-D-glucan 3(4)-glucanohydrolase (3.2.1.6-RXN)
   a β-D-glucan with a C3-substituted glucose + H2O => 2 a β-D glucan  (cytosol)
   Genes: (PYU1_T006546 and PYU1_T009184) or (PYU1_T007115 and PYU1_T003498 and PYU1_T002274 and PYU1_T003512 and PYU1_T002299 and PYU1_T002046) or (PYU1_T002274 and PYU1_T002299) or (PYU1_T007115) or (PYU1_T003512 and PYU1_T002046 and PYU1_T003498) or (PYU1_T010383 and PYU1_T012794 and PYU1_T012862 and PYU1_T012965) or (PYU1_T009184) or (PYU1_T006546) or (PYU1_T007115 and PYU1_T003498 and PYU1_T009184 and PYU1_T006546 and PYU1_T002274 and PYU1_T003512 and PYU1_T002299 and PYU1_T002046) or (PYU1_T003512) or (PYU1_T003498) or (PYU1_T002046)

151. 1,6-beta-D-glucan glucanohydrolase (3.2.1.75-RXN)
   a 1,6-β-D-glucan + H2O => a (1→6)-β-linked oligosaccharide  (cytosol)
   Genes: PYU1_T001495

152. arabinogalactan 4-beta-D-galactanohydrolase (3.2.1.89-RXN)
   a type I plant arabinogalactan + H2O => (1→4)-β-D-galactotetraose  (cytosol)
   Genes: (PYU1_T004531) or (PYU1_T004532)

153. N,N'-diacetylchitobiosyl beta-N-acetylglucosaminidase (3.2.1.96-RXN)
   a glycopeptide-D-mannosyl-N4-(N-acetyl-D-glucosaminyl)2-asparagine + H2O => N-acetyl-D-glucosamine-asparagine + a glycopeptide-D-mannosyl-N4-N-acetyl-D-glucosamine  (cytosol)
   Genes: PYU1_T010421

154. 1,5-alpha-L-arabinan 1,5-alpha-L-arabinanohydrolase (3.2.1.99-RXN)
   an L-arabinan + H2O => an α(1,5)-L-arabinan  (cytosol)
   Genes: PYU1_T004204 and PYU1_T004202

155. alpha-L-arabinan arabinofuranohydrolase (3.2.1.55-RXN)
   an α(1,5)-L-arabinan + H2O => α-L-arabinofuranose + an α(1,5)-L-arabinan  (cytosol)
   Genes: (PYU1_T009998) or (PYU1_T012880 and PYU1_T012530)

156. 3-methyladenine DNA glycosylase II (3.2.2.21-RXN)
   an alkylated DNA + H2O => a DNA containing an apurinic/apyrimidinic site + an alkylated nucleobase  (cytosol)
   Genes: (PYU1_T002372) or (PYU1_T002373)

157. AP endonuclease class I (4.2.99.18-RXN)
   a DNA containing an apurinic/apyrimidinic site => a DNA with 3'-terminal unsaturated sugar + a 5'-phospho-[DNA] + H+  (cytosol)
   Genes: (PYU1_T004070 and PYU1_T003271 and PYU1_T004091) or (PYU1_T009733) or (PYU1_T010572) or (PYU1_T014165) or (PYU1_T005309) or (PYU1_T000644) or (PYU1_T003819) or (PYU1_T000167) or (PYU1_T004070 and PYU1_T003271) or (PYU1_T004065 and PYU1_T014084) or (PYU1_T003271) or (PYU1_T004070) or (PYU1_T014112) or (PYU1_T011559 and PYU1_T014165) or (PYU1_T005050)

158. DNA joinase (DNA-LIGASE-ATP-RXN)
   ATP + a [DNA]-3'-hydroxyl + a 5'-phospho-[DNA] => a deoxyribonucleic acid + AMP + diphosphate  (cytosol)
   Genes: (PYU1_T007536) or (PYU1_T002276) or (PYU1_T012757) or (PYU1_T012573 and PYU1_T005902 and PYU1_T002345 and PYU1_T011524 and PYU1_T008378 and PYU1_T006210) or (PYU1_T005516) or (PYU1_T000479) or (PYU1_T009956) or (PYU1_T002511) or (PYU1_T000118 and PYU1_T014090 and PYU1_T000119 and PYU1_T000130 and PYU1_T000112 and PYU1_T000123) or (PYU1_T004313) or (PYU1_T006217) or (PYU1_T007519)

159. 3.1.11.1-RXN
   a deoxyribonucleic acid + H2O => a deoxyribonucleic acid + a 2'-deoxyribonucleoside 5'-monophosphate  (cytosol)
   Genes: (PYU1_T010863) or (PYU1_T001709) or (PYU1_T012201)

160. DNA-DIRECTED-DNA-POLYMERASE-RXN
   a 2'-deoxyribonucleoside 5'-triphosphate + a deoxyribonucleic acid => diphosphate + a deoxyribonucleic acid  (cytosol)
   Genes: (PYU1_T014510) or (PYU1_T007086) or (PYU1_T012255) or (PYU1_T001775) or (PYU1_T007227) or (PYU1_T004371) or (PYU1_T008548) or (PYU1_T000877) or (PYU1_T002358) or (PYU1_T008079) or (PYU1_T000169) or (PYU1_T005516) or (PYU1_T014235) or (PYU1_T002278) or (PYU1_T014889) or (PYU1_T002376) or (PYU1_T011388) or (PYU1_T014249) or (PYU1_T001846) or (PYU1_T002895) or (PYU1_T005231 and PYU1_T007670) or (PYU1_T004360) or (PYU1_T005545) or (PYU1_T005725) or (PYU1_T001102) or (PYU1_T004618) or (PYU1_T004582) or (PYU1_T008050) or (PYU1_T004557) or (PYU1_T001040) or (PYU1_T014848 and PYU1_T010365 and PYU1_T014575 and PYU1_T010927 and PYU1_T009581) or (PYU1_T005308) or (PYU1_T008972 and PYU1_T011900) or (PYU1_T000170) or (PYU1_T011592) or (PYU1_T000170 and PYU1_T000169) or (PYU1_T007670) or (PYU1_T008316 and PYU1_T012848) or (PYU1_T005231) or (PYU1_T004558) or (PYU1_T000713) or (PYU1_T006079 and PYU1_T008477) or (PYU1_T006938) or (PYU1_T006962) or (PYU1_T007087) or (PYU1_T013768) or (PYU1_T004756)

161. RNA-directed DNA polymerase (RNA-DIRECTED-DNA-POLYMERASE-RXN)
   a 2'-deoxyribonucleoside 5'-triphosphate + a deoxyribonucleic acid => diphosphate + a deoxyribonucleic acid  (cytosol)
   Genes: (PYU1_T014476) or (PYU1_T014071) or (PYU1_T001419) or (PYU1_T015202) or (PYU1_T005435)

162. RXN-20927
   a 2'-deoxyribonucleoside 5'-triphosphate + a deoxyribonucleic acid => a deoxyribonucleic acid + 2 phosphate  (cytosol)
   Genes: (PYU1_T001102) or (PYU1_T014510) or (PYU1_T001846) or (PYU1_T008548) or (PYU1_T005516) or (PYU1_T002376) or (PYU1_T014249) or (PYU1_T007227) or (PYU1_T008050) or (PYU1_T007086) or (PYU1_T005725) or (PYU1_T004360) or (PYU1_T002895) or (PYU1_T008079) or (PYU1_T002278) or (PYU1_T012255) or (PYU1_T014235) or (PYU1_T000877) or (PYU1_T005545) or (PYU1_T002358) or (PYU1_T004371) or (PYU1_T005231 and PYU1_T007670) or (PYU1_T004582) or (PYU1_T000169) or (PYU1_T014889) or (PYU1_T011388) or (PYU1_T005308) or (PYU1_T008316 and PYU1_T012848) or (PYU1_T006079 and PYU1_T008477) or (PYU1_T000713) or (PYU1_T007670) or (PYU1_T005231) or (PYU1_T004558) or (PYU1_T000170) or (PYU1_T004618) or (PYU1_T001040) or (PYU1_T006938) or (PYU1_T006962) or (PYU1_T004557) or (PYU1_T011592) or (PYU1_T000170 and PYU1_T000169) or (PYU1_T014848 and PYU1_T010365 and PYU1_T014575 and PYU1_T010927 and PYU1_T009581) or (PYU1_T008972 and PYU1_T011900) or (PYU1_T007087) or (PYU1_T013768) or (PYU1_T004756)

163. RXN0-4961
   a deoxyribonucleic acid + H2O => a 2'-deoxyribonucleoside 5'-monophosphate  (cytosol)
   Genes: (PYU1_T014510) or (PYU1_T005516) or (PYU1_T008079) or (PYU1_T004371) or (PYU1_T011388) or (PYU1_T007227) or (PYU1_T007086) or (PYU1_T012255)

164. DNA joinase (DNA-LIGASE-NAD+-RXN)
   a 5'-phospho-[DNA] + a [DNA]-3'-hydroxyl + NAD+ => a deoxyribonucleic acid + AMP + β-nicotinamide D-ribonucleotide + H+  (cytosol)
   Genes: (PYU1_T010180) or (PYU1_T002276) or (PYU1_T009956) or (PYU1_T007536) or (PYU1_T002511) or (PYU1_T006217) or (PYU1_T012573 and PYU1_T005902 and PYU1_T002345 and PYU1_T011524 and PYU1_T008378 and PYU1_T006210) or (PYU1_T004313) or (PYU1_T007519)

165. RXN-15712
   a [DNA]-3'-hydroxyl + a 5'-phospho-[DNA] + ADP => a deoxyribonucleic acid + AMP + phosphate  (cytosol)
   Genes: (PYU1_T009956) or (PYU1_T007536) or (PYU1_T002511) or (PYU1_T006217) or (PYU1_T012573 and PYU1_T005902 and PYU1_T002345 and PYU1_T011524 and PYU1_T008378 and PYU1_T006210) or (PYU1_T004313) or (PYU1_T007519)

166. RXN-15713
   a [DNA]-3'-hydroxyl + a 5'-phospho-[DNA] + GTP => a deoxyribonucleic acid + GMP + diphosphate  (cytosol)
   Genes: (PYU1_T007536) or (PYU1_T004313) or (PYU1_T009956) or (PYU1_T002511) or (PYU1_T006217) or (PYU1_T012573 and PYU1_T005902 and PYU1_T002345 and PYU1_T011524 and PYU1_T008378 and PYU1_T006210) or (PYU1_T007519)

167. NADH:guanosine-5'-phosphate oxidoreductase(deaminating) (GMP-REDUCT-RXN)
   GMP + NADPH + 2 H+ => IMP + ammonium + NADP+  (cytosol)
   Genes: PYU1_T007838

168. oxidized purine nucleobase lesion DNA N-glycosylase (3.2.2.23-RXN)
   a ring-opened 7-methylguanine in DNA + H2O => 2,6-diamino-4-hydroxy-5-(N-methyl)formamidopyrimidine + a 5'-phospho-[DNA] + a [DNA]-nucleotide-3'-phosphate + 4-oxo-2-pentenal + 2 H+  (cytosol)
   Genes: (PYU1_T010572) or (PYU1_T011578) or (PYU1_T000167)

169. cis-stilbene-oxide hydrolase (3.3.2.9-RXN)
   cis-stilbene oxide + H2O => (1R,2R)-1,2-diphenylethane-1,2-diol  (cytosol)
   Genes: (PYU1_T014897 and PYU1_T001535 and PYU1_T015158 and PYU1_T001534 and PYU1_T015224 and PYU1_T001536) or (PYU1_T003824)

170. 3.4.11.1-RXN
   a peptide with an N-terminal Xaa-L-proline + H2O => a proteinogenic amino acid + a peptide with an N-terminal L-proline + H+  (cytosol)
   Genes: (PYU1_T007611) or (PYU1_T007610) or (PYU1_T007688) or (PYU1_T001077) or (PYU1_T013588) or (PYU1_T013724) or (PYU1_T006837) or (PYU1_T013587)

171. L-ornithine 5-aminotransferase (ORNITHINE--OXO-ACID-AMINOTRANSFERASE-RXN)
   L-ornithine + a 2-oxo carboxylate <=> a proteinogenic amino acid + L-glutamate-5-semialdehyde  (cytosol)
   Genes: (PYU1_T001666) or (PYU1_T001296)

172. Pro-X aminopeptidase (3.4.11.5-RXN)
   a peptide with an N-terminal L-proline + H2O => L-proline + a peptide  (cytosol)
   Genes: PYU1_T010343

173. L-methionine aminopeptidase (3.4.11.18-RXN)
   a peptide with an N-terminal L-methionine + H2O => L-methionine + a peptide  (cytosol)
   Genes: (PYU1_T010065) or (PYU1_T007980 and PYU1_T001171) or (PYU1_T001703) or (PYU1_T000377)

174. D-aminopeptidase (3.4.11.19-RXN)
   a peptide with an N-terminal D-amino acid + H2O => a peptide + a D-amino acid  (cytosol)
   Genes: PYU1_T008676

175. D-amino-acid oxidase (D-AMINO-ACID-OXIDASE-RXN)
   a D-amino acid + H2O + dioxygen => a 2-oxo carboxylate + ammonium + hydrogen peroxide  (cytosol)
   Genes: PYU1_T011134

176. alanine-oxo-acid transaminase (ALANINE--OXO-ACID-AMINOTRANSFERASE-RXN)
   L-alanine + a 2-oxo carboxylate <=> pyruvate + an L-amino acid  (cytosol)
   Genes: PYU1_T006967

177. (R)-3-Amino-2-methylpropanoate:pyruvate aminotransferase (2.6.1.40-RXN)
   pyruvate + (R)-3-amino-2-methylpropanoate <=> L-alanine + (S)-methylmalonate-semialdehyde  (cytosol)
   Genes: PYU1_T006911

178. RXN-14056
   (R)-methylmalonate-semialdehyde <=> (S)-methylmalonate-semialdehyde  (cytosol)

179. RXN-12074
   (R)-4-hydroxy-4-methyl-2-oxoglutarate <=> 2 pyruvate  (cytosol)
   Genes: PYU1_T000054

180. RXN-18432
   (R)-2-hydroxyglutarate + pyruvate <=> 2-oxoglutarate + (R)-lactate  (cytosol)
   Genes: (PYU1_T001598 and PYU1_T004738) or (PYU1_T010356)

181. phytanoyl-CoA, 2-oxoglutarate:oxygen oxidoreductase (1.14.11.18-RXN)
   phytanoyl-CoA + 2-oxoglutarate + dioxygen => 2-hydroxyphytanoyl-CoA + succinate + CO2  (cytosol)
   Genes: PYU1_T007773

182. 2-hydroxyglutarate dehydrogenase (2-HYDROXYGLUTARATE-DEHYDROGENASE-RXN)
   (S)-2-hydroxyglutarate + an oxidized electron carrier <=> 2-oxoglutarate + a reduced two electron carrier  (cytosol)
   Genes: (PYU1_T006730) or (PYU1_T001598 and PYU1_T004738) or (PYU1_T010356) or (PYU1_T002902)

183. collagen proline hydroxylase (RXN-11320)
   a [hypoxia inducible factor (HIF) α subunit]-L-proline + 2-oxoglutarate + dioxygen => a [hypoxia inducible factor (HIF) α subunit]-trans 4-hyroxy-L-proline + succinate + CO2  (cytosol)
   Genes: (PYU1_T012738) or (PYU1_T013949) or (PYU1_T012738 and PYU1_T013949 and PYU1_T014047 and PYU1_T013784)

184. HIF hydroxylase (RXN-11321)
   a [hypoxia inducible factor (HIF) α subunit]-L-asparagine + 2-oxoglutarate + dioxygen => a [hypoxia inducible factor (HIF) α subunit]-(3S)-hydroxy-L-asparagine + succinate + CO2  (cytosol)
   Genes: (PYU1_T002084) or (PYU1_T000767)

185. DNA oxidative demethylase (RXN-12353)
   a methylated nucleobase within DNA + dioxygen + 2-oxoglutarate => a nucleobase within DNA + CO2 + formaldehyde + succinate  (cytosol)
   Genes: (PYU1_T004567 and PYU1_T004565) or (PYU1_T007471) or (PYU1_T003126) or (PYU1_T014165)

186. [histone-H3]-lysine-36 demethylase (RXN-13186)
   a [histone H3] N6,N6-dimethyl-L-lysine-36 + 2 2-oxoglutarate + 2 dioxygen => a [histone H3]-L-lysine-36 + 2 succinate + 2 formaldehyde + 2 CO2  (cytosol)
   Genes: (PYU1_T000390) or (PYU1_T001802) or (PYU1_T014647 and PYU1_T001105 and PYU1_T008396) or (PYU1_T000854) or (PYU1_T000703) or (PYU1_T002084) or (PYU1_T000767) or (PYU1_T006957) or (PYU1_T012627) or (PYU1_T000854 and PYU1_T006957) or (PYU1_T009167 and PYU1_T009617 and PYU1_T009618 and PYU1_T000505)

187. RXN-20619
   3 S-adenosyl-L-methionine + a [histone H3]-L-lysine-36 => a [histone H3] N6,N6,N6-trimethyl-L-lysine-36 + 3 H+ + 3 S-adenosyl-L-homocysteine  (cytosol)
   Genes: (PYU1_T014247) or (PYU1_T005428) or (PYU1_T004471) or (PYU1_T004003 and PYU1_T004444 and PYU1_T005560) or (PYU1_T013823) or (PYU1_T004614) or (PYU1_T000111) or (PYU1_T002775) or (PYU1_T004179) or (PYU1_T002175) or (PYU1_T003670) or (PYU1_T003286) or (PYU1_T013530) or (PYU1_T009212 and PYU1_T005288) or (PYU1_T013290) or (PYU1_T011509) or (PYU1_T002160) or (PYU1_T013096) or (PYU1_T006367 and PYU1_T006348 and PYU1_T006370) or (PYU1_T014202) or (PYU1_T009961) or (PYU1_T011131) or (PYU1_T000801) or (PYU1_T004113) or (PYU1_T008633) or (PYU1_T009224 and PYU1_T007519) or (PYU1_T012881) or (PYU1_T003199) or (PYU1_T006197) or (PYU1_T014152) or (PYU1_T010952) or (PYU1_T012782) or (PYU1_T010253) or (PYU1_T009099) or (PYU1_T002977) or (PYU1_T005288) or (PYU1_T009212) or (PYU1_T002651) or (PYU1_T006196 and PYU1_T006198) or (PYU1_T005145) or (PYU1_T008394) or (PYU1_T007414) or (PYU1_T008732) or (PYU1_T002362 and PYU1_T012782) or (PYU1_T012428) or (PYU1_T004462) or (PYU1_T011024) or (PYU1_T010035) or (PYU1_T002233) or (PYU1_T013674) or (PYU1_T013745) or (PYU1_T007744) or (PYU1_T008394 and PYU1_T012881 and PYU1_T010253 and PYU1_T010952) or (PYU1_T001903) or (PYU1_T009798 and PYU1_T014282 and PYU1_T014283 and PYU1_T003579 and PYU1_T003578 and PYU1_T014284) or (PYU1_T014185) or (PYU1_T008394 and PYU1_T010253 and PYU1_T010952) or (PYU1_T012807 and PYU1_T003925) or (PYU1_T008393) or (PYU1_T002060)

188. RXN-14538
   7-[(3S)-(3-amino-3-carboxypropyl)]-wyosine37 in tRNAPhe + dioxygen + 2-oxoglutarate => 7-(2-hydroxy-3-amino-3-carboxypropyl)-wyosine37 in tRNAPhe + succinate + CO2  (cytosol)
   Genes: (PYU1_T002120 and PYU1_T013941) or (PYU1_T002084)

189. RXN-14539
   S-adenosyl-L-methionine + 7-(2-hydroxy-3-amino-3-carboxypropyl)-wyosine37 in tRNAPhe => 7-[4-methoxy-(2-hydroxy-3-amino-3-carboxypropyl)]-wyosine37 in tRNAPhe + S-adenosyl-L-homocysteine  (cytosol)
   Genes: (PYU1_T002120) or (PYU1_T013941) or (PYU1_T002120 and PYU1_T013941)

190. RXN-14540
   S-adenosyl-L-methionine + 7-[4-methoxy-(2-hydroxy-3-amino-3-carboxypropyl)]-wyosine37 in tRNAPhe + CO2 => 2-hydroxy-wybutosine37 in tRNAPhe + S-adenosyl-L-homocysteine + 2 H+  (cytosol)
   Genes: (PYU1_T002120 and PYU1_T013941) or (PYU1_T002120) or (PYU1_T013941)

191. (S)-alpha-hydroxyglutarate dehydrogenase (RXN-16701)
   (S)-2-hydroxyglutarate + NAD+ <=> 2-oxoglutarate + NADH + H+  (cytosol)
   Genes: (PYU1_T012770) or (PYU1_T005898 and PYU1_T000399 and PYU1_T000401) or (PYU1_T000399 and PYU1_T000401) or (PYU1_T002902) or (PYU1_T005898 and PYU1_T013766 and PYU1_T000399 and PYU1_T002902 and PYU1_T000401)

192. RXN-18433
   (R)-2-hydroxyglutarate + oxaloacetate <=> 2-oxoglutarate + (R)-malate  (cytosol)
   Genes: (PYU1_T001598 and PYU1_T004738) or (PYU1_T010356)

193. RXN-18737
   an N1-methyladenine in DNA + 2-oxoglutarate + dioxygen => an adenine in DNA + CO2 + formaldehyde + succinate  (cytosol)
   Genes: (PYU1_T004567 and PYU1_T004565) or (PYU1_T007471) or (PYU1_T003126) or (PYU1_T014165)

194. site-specific DNA-methyltransferase (adenine-specific) (2.1.1.72-RXN)
   S-adenosyl-L-methionine + an adenine in DNA => S-adenosyl-L-homocysteine + an N6-methyladenine in DNA + H+  (cytosol)
   Genes: PYU1_T000595

195. RXN-18738
   an N3-methylcytosine in DNA + 2-oxoglutarate + dioxygen => a cytosine in DNA + CO2 + formaldehyde + succinate + H+  (cytosol)
   Genes: (PYU1_T004567 and PYU1_T004565) or (PYU1_T007471) or (PYU1_T003126) or (PYU1_T014165)

196. DNA (cytosine-5-)-methyltransferase (DNA-CYTOSINE-5--METHYLTRANSFERASE-RXN)
   S-adenosyl-L-methionine + a cytosine in DNA => a 5-methylcytosine in DNA + S-adenosyl-L-homocysteine + H+  (cytosol)
   Genes: PYU1_T014901

197. single-stranded DNA(cytosine) aminohydrolase (RXN-22577)
   a cytosine in DNA + H2O => a uracil in DNA + ammonia  (cytosol)

198. UDG (ambiguous) (RXN0-2584)
   a uracil in DNA + H2O => a DNA containing an apurinic/apyrimidinic site + uracil  (cytosol)
   Genes: PYU1_T011658

199. RXN-18739
   1-methyl-dAMP + 2-oxoglutarate + dioxygen => dAMP + formaldehyde + succinate + CO2  (cytosol)
   Genes: (PYU1_T004567 and PYU1_T004565) or (PYU1_T007471) or (PYU1_T003126) or (PYU1_T014165)

200. histone H3-tri/di/monomethyl-lysine-4 demethylase (RXN-20594)
   a [histone H3] N6,N6,N6-trimethyl-L-lysine-4 + 3 2-oxoglutarate + 3 dioxygen => a [histone H3]-L-lysine-4 + 3 succinate + 3 formaldehyde + 3 CO2  (cytosol)
   Genes: (PYU1_T001892) or (PYU1_T003215) or (PYU1_T003217)

201. RXN-20598
   S-adenosyl-L-methionine + a [histone H3]-L-lysine-4 => S-adenosyl-L-homocysteine + a [histone H3]-N6-methyl-L-lysine-4 + H+  (cytosol)
   Genes: PYU1_T013823

202. RXN-20616
   3 S-adenosyl-L-methionine + a [histone H3]-L-lysine-4 => 3 S-adenosyl-L-homocysteine + 3 H+ + a [histone H3] N6,N6,N6-trimethyl-L-lysine-4  (cytosol)
   Genes: (PYU1_T009212 and PYU1_T005288) or (PYU1_T014247) or (PYU1_T005428) or (PYU1_T004471) or (PYU1_T004003 and PYU1_T004444 and PYU1_T005560) or (PYU1_T013823) or (PYU1_T004614) or (PYU1_T000111) or (PYU1_T002775) or (PYU1_T004179) or (PYU1_T002175) or (PYU1_T003670) or (PYU1_T003286) or (PYU1_T013530) or (PYU1_T013290) or (PYU1_T011509) or (PYU1_T002160) or (PYU1_T013096) or (PYU1_T006367 and PYU1_T006348 and PYU1_T006370) or (PYU1_T014202) or (PYU1_T009961) or (PYU1_T011131) or (PYU1_T000801) or (PYU1_T004113) or (PYU1_T008633) or (PYU1_T009224 and PYU1_T007519) or (PYU1_T012881) or (PYU1_T003199) or (PYU1_T006197) or (PYU1_T014152) or (PYU1_T010952) or (PYU1_T012782) or (PYU1_T010253) or (PYU1_T009099) or (PYU1_T002977) or (PYU1_T005288) or (PYU1_T009212) or (PYU1_T002651) or (PYU1_T006196 and PYU1_T006198) or (PYU1_T005145) or (PYU1_T008394) or (PYU1_T007414) or (PYU1_T008732) or (PYU1_T004462) or (PYU1_T011024) or (PYU1_T010035) or (PYU1_T002233) or (PYU1_T012428) or (PYU1_T013674) or (PYU1_T002362 and PYU1_T012782) or (PYU1_T013745) or (PYU1_T007744) or (PYU1_T008394 and PYU1_T012881 and PYU1_T010253 and PYU1_T010952) or (PYU1_T001903) or (PYU1_T009798 and PYU1_T014282 and PYU1_T014283 and PYU1_T003579 and PYU1_T003578 and PYU1_T014284) or (PYU1_T014185) or (PYU1_T008394 and PYU1_T010253 and PYU1_T010952) or (PYU1_T012807 and PYU1_T003925) or (PYU1_T008393) or (PYU1_T002060)

203. RXN-21233
   an N1-methyladenine in RNA + 2-oxoglutarate + dioxygen => an adenine in RNA + CO2 + formaldehyde + succinate  (cytosol)
   Genes: PYU1_T004567 and PYU1_T004565

204. RXN-21235
   an N3-methylcytosine in RNA + 2-oxoglutarate + dioxygen => CO2 + formaldehyde + succinate + H+ + a cytosine in RNA  (cytosol)
   Genes: PYU1_T004567 and PYU1_T004565

205. RXN-21858
   L-kynurenine + 2-oxoglutarate => kynurenate + L-glutamate + H2O + H+  (cytosol)
   Genes: (PYU1_T007052) or (PYU1_T003079)

206. RXN-21859
   3-hydroxy-L-kynurenine + 2-oxoglutarate => xanthurenate + L-glutamate + H2O  (cytosol)
   Genes: (PYU1_T003079) or (PYU1_T007052)

207. RXN0-7280
   1-methyl-dATP + 2-oxoglutarate + dioxygen => dATP + formaldehyde + succinate + CO2  (cytosol)
   Genes: (PYU1_T004567 and PYU1_T004565) or (PYU1_T007471) or (PYU1_T003126) or (PYU1_T014165)

208. RXN-14195
   dATP + 2 H2O => 2 phosphate + 2 H+ + dAMP  (cytosol)
   Genes: PYU1_T014328

209. RXN-14290
   dATP + 2 hydroxyl radical => 2-hydroxy-dATP + H2O  (cytosol)

210. (2'-deoxy) ribonucleoside 5'-triphosphate pyrophosphohydrolase (RXN0-6957)
   H2O + 2-hydroxy-dATP => 2-hydroxy-dAMP + diphosphate + H+  (cytosol)
   Genes: PYU1_T009186

211. RXN0-984
   N1-methyladenine + dioxygen + 2-oxoglutarate => adenine + CO2 + formaldehyde + succinate  (cytosol)
   Genes: (PYU1_T004567 and PYU1_T004565) or (PYU1_T007471) or (PYU1_T003126) or (PYU1_T014165)

212. RXN-15139
   adenine + 2 hydroxyl radical => isoguanine + H2O  (cytosol)

213. RXN0-986
   an N1-ethyladenine in DNA + 2-oxoglutarate + dioxygen => an adenine in DNA + acetaldehyde + succinate + CO2  (cytosol)
   Genes: (PYU1_T004567 and PYU1_T004565) or (PYU1_T007471) or (PYU1_T003126) or (PYU1_T014165)

214. L-Allothreonine acetaldehyde-lyase (LTAA-RXN)
   L-allo-threonine <=> glycine + acetaldehyde  (cytosol)
   Genes: PYU1_T004460

215. 4-hydroxy-L-threonine aldolase (RXN0-6563)
   4-hydroxy-L-threonine <=> glycine + glycolaldehyde  (cytosol)
   Genes: PYU1_T004460

216. Thymine,2-oxoglutarate:oxygen oxidoreductase (7-hydroxylating) (THYMINE-DIOXYGENASE-RXN)
   thymine + 2-oxoglutarate + dioxygen => 5-hydroxymethyluracil + succinate + CO2  (cytosol)
   Genes: (PYU1_T011024) or (PYU1_T013319)

217. cholesterol 25-hydroxylase (1.14.99.38-RXN)
   cholesterol + a reduced two electron carrier + dioxygen => 25-hydroxycholesterol + an oxidized electron carrier + H2O  (cytosol)
   Genes: PYU1_T000878 and PYU1_T000876

218. (25R)-3alpha,7alpha,12alpha-trihydroxy-5beta-cholestan-26-oyl-CoA:acceptor 24-oxidoreductase (24R-hydroxylating) (1.17.99.3-RXN)
   (25R)-3α,7α,12α-trihydroxy-5β-cholestanoyl-CoA + H2O + an oxidized electron carrier <=> (24R,25R)-3α,7α,12α,24-tetrahydroxy-5β-cholestanoyl CoA + a reduced two electron carrier  (cytosol)
   Genes: PYU1_T005215

219. CBOR (CELLOBIOSE-DEHYDROGENASE-ACCEPTOR-RXN)
   an oxidized electron carrier + β-D-cellobiose <=> a reduced two electron carrier + cellobiono-1,5-lactone  (cytosol)
   Genes: (PYU1_T014746) or (PYU1_T012125) or (PYU1_T002800 and PYU1_T002783) or (PYU1_T002805 and PYU1_T002807 and PYU1_T015309 and PYU1_T002804 and PYU1_T004580 and PYU1_T002790 and PYU1_T002802) or (PYU1_T011195)

220. NADPH dehydrogenase (NADPH-DEHYDROGENASE-RXN)
   NADPH + an oxidized electron carrier + H+ <=> NADP+ + a reduced two electron carrier  (cytosol)
   Genes: (PYU1_T015249 and PYU1_T015191 and PYU1_T007753 and PYU1_T014922 and PYU1_T015241) or (PYU1_T005838) or (PYU1_T014277) or (PYU1_T014947 and PYU1_T007440 and PYU1_T001868 and PYU1_T002086 and PYU1_T014925 and PYU1_T014415 and PYU1_T007445 and PYU1_T014717 and PYU1_T007408 and PYU1_T001867 and PYU1_T007759 and PYU1_T010342 and PYU1_T006331 and PYU1_T007449 and PYU1_T007761 and PYU1_T007760 and PYU1_T014896 and PYU1_T003664 and PYU1_T015149 and PYU1_T007425 and PYU1_T001907 and PYU1_T007443 and PYU1_T010341 and PYU1_T007422 and PYU1_T014919 and PYU1_T002090) or (PYU1_T001867 and PYU1_T001868 and PYU1_T002086 and PYU1_T002090 and PYU1_T001907)

221. glucose dehydrogenase (RXN-11334)
   D-glucopyranose + an oxidized electron carrier <=> D-glucono-1,5-lactone + a reduced two electron carrier  (cytosol)
   Genes: PYU1_T011471

222. RXN-14428
   S-(hercyn-2-yl)-L-cysteine S-oxide + a reduced two electron carrier => ergothioneine + pyruvate + ammonium + an oxidized electron carrier  (cytosol)
   Genes: PYU1_T009417

223. RXN-18993
   4,4'-diapolycopene-4-al + H2O + an oxidized electron carrier => 4,4'-diapolycopene-4-oate + a reduced two electron carrier + H+  (cytosol)
   Genes: PYU1_T009261 and PYU1_T009278 and PYU1_T009279 and PYU1_T013942

224. RXN-14531
   2 S-adenosyl-L-methionine + an N6-L-threonylcarbamoyladenine37 in tRNA + a sulfurated + a reduced two electron carrier => a 2-methylsulfanyl-N6-L-threonylcarbamoyladenine37 in tRNA + S-adenosyl-L-homocysteine + an unsulfurated + L-methionine + an oxidized electron carrier + 2 H+ + 5'-deoxyadenosine  (cytosol)
   Genes: (PYU1_T010648) or (PYU1_T010649)

225. D-arginine dehydrogenase (RXN-7563)
   D-arginine + H2O + an oxidized electron carrier => 5-guanidino-2-oxopentanoate + ammonium + a reduced two electron carrier  (cytosol)
   Genes: PYU1_T010782

226. RXN-16820
   a uridine34 in tRNA + a [protein]-S-sulfanyl-L-cysteine + ATP + a reduced two electron carrier => a 2-thiouridine34 in tRNA + a [protein]-L-cysteine + AMP + diphosphate + an oxidized electron carrier + H+  (cytosol)
   Genes: PYU1_T000083

227. 6-O-methylguanine-DNA methyltransferase (2.1.1.63-RXN)
   an O6-methylguanine in DNA + a [protein]-L-cysteine => a guanine in DNA + a [protein]-S-methyl-L-cysteine  (cytosol)
   Genes: PYU1_T013717

228. RXN-14554
   palmitoyl-CoA + a [protein]-L-cysteine => a [protein]-S-palmitoyl-L-cysteine + CoA  (cytosol)
   Genes: (PYU1_T002990) or (PYU1_T009907) or (PYU1_T006510) or (PYU1_T008780) or (PYU1_T004802) or (PYU1_T001121) or (PYU1_T001869 and PYU1_T000557) or (PYU1_T005482) or (PYU1_T010502) or (PYU1_T012676) or (PYU1_T011149) or (PYU1_T005483) or (PYU1_T007793) or (PYU1_T010266 and PYU1_T003948) or (PYU1_T013405) or (PYU1_T010050) or (PYU1_T007048) or (PYU1_T013173 and PYU1_T011483) or (PYU1_T005109) or (PYU1_T010502 and PYU1_T010438)

229. RXN-17633
   methylglyoxal + a [protein]-L-cysteine => an S-(1-hydroxy-2-oxopropyl)-[protein]-L-cysteine  (cytosol)

230. RXN-17634
   an S-(1-hydroxy-2-oxopropyl)-[protein]-L-cysteine + H2O => a [protein]-L-cysteine + (R)-lactate + H+  (cytosol)
   Genes: (PYU1_T012761 and PYU1_T012726 and PYU1_T012725) or (PYU1_T012685 and PYU1_T001065) or (PYU1_T013718) or (PYU1_T012725) or (PYU1_T012726)

231. RXN-22604
   (R)-lactate + H+ <=> (R)-lactic acid  (cytosol)

232. LacR (RXN-22603)
   (R)-lactic acid <=> (S)-lactic acid  (cytosol)

233. RXN-17824
   an O4-methylthymine in DNA + a [protein]-L-cysteine => a thymine in DNA + a [protein]-S-methyl-L-cysteine  (cytosol)
   Genes: PYU1_T013717

234. RXN-20037
   L-cysteine + a carboxy-adenylated-[ThiS sulfur-carrier protein] + a reduced two electron carrier => L-alanine + a thiocarboxylated-[ThiS sulfur-carrier protein] + AMP + an oxidized electron carrier + 2 H+  (cytosol)
   Genes: PYU1_T013385

235. Mo-molybdopterin cofactor sulfurase (RXN-21548)
   MoO2-molybdopterin cofactor + L-cysteine + a reduced two electron carrier => Mo(O)(S)-molybdopterin cofactor + L-alanine + H2O + an oxidized electron carrier  (cytosol)
   Genes: (PYU1_T010025) or (PYU1_T004214)

236. catalase-peroxidase (RXN-8667)
   a reduced two electron carrier + hydrogen peroxide => an oxidized electron carrier + 2 H2O  (cytosol)
   Genes: PYU1_T013244

237. selenate reductase (RXN0-2101)
   selenate + a reduced two electron carrier => selenite + H2O + an oxidized electron carrier  (cytosol)
   Genes: PYU1_T001738

238. beta-D-Glucose:NAD+ 1-oxoreductase (GLUCOSE-1-DEHYDROGENASE-RXN)
   D-glucopyranose + NAD(P)+ <=> D-glucono-1,5-lactone + NAD(P)H + H+  (cytosol)
   Genes: (PYU1_T012783) or (PYU1_T011471) or (PYU1_T002180)

239. NAD(P)H2:protein-disulfide oxidoreductase (1.6.4.4-RXN)
   a protein with a disulfide bond + NAD(P)H + H+ => a protein with reduced L-cysteine residues + NAD(P)+  (cytosol)
   Genes: (PYU1_T002000 and PYU1_T002001 and PYU1_T001999) or (PYU1_T013739) or (PYU1_T009133) or (PYU1_T012987 and PYU1_T004135 and PYU1_T004136) or (PYU1_T000394) or (PYU1_T011769) or (PYU1_T010447) or (PYU1_T004137 and PYU1_T004138) or (PYU1_T001488) or (PYU1_T010630) or (PYU1_T007837) or (PYU1_T014379) or (PYU1_T005357) or (PYU1_T004137 and PYU1_T003968 and PYU1_T004138 and PYU1_T004122 and PYU1_T004136 and PYU1_T012987 and PYU1_T004135) or (PYU1_T005232) or (PYU1_T000393)

240. L-aspartate:NAD+ oxidoreductase (deaminating) (1.4.1.21-RXN)
   L-aspartate + H2O + NAD(P)+ => oxaloacetate + ammonium + NAD(P)H + H+  (cytosol)
   Genes: PYU1_T006408

241. NADH:nitrate oxidoreductase (NITRATE-REDUCTASE-NADPORNOPH-RXN)
   nitrate + NAD(P)H + H+ => nitrite + H2O + NAD(P)+  (cytosol)
   Genes: (PYU1_T000379) or (PYU1_T009219)

242. RXN-14819
   D-glucopyranose 6-phosphate + NAD(P)+ => 6-phospho D-glucono-1,5-lactone + NAD(P)H + H+  (cytosol)
   Genes: (PYU1_T001316 and PYU1_T001317) or (PYU1_T007342) or (PYU1_T012783) or (PYU1_T002180) or (PYU1_T012783 and PYU1_T011471)

243. NADH dehydrogenase (Menaquinone 7 & cpd00418 proton) (NQOR-RXN)
   an electron-transfer quinone + NAD(P)H + H+ => an electron-transfer quinol + NAD(P)+  (cytosol)
   Genes: (PYU1_T005999 and PYU1_T006003 and PYU1_T006002 and PYU1_T006001 and PYU1_T006000 and PYU1_T001466 and PYU1_T002527 and PYU1_T013670) or (PYU1_T002527) or (PYU1_T004847) or (PYU1_T001466) or (PYU1_T005999 and PYU1_T006001 and PYU1_T006003 and PYU1_T006000 and PYU1_T006002 and PYU1_T013670)

244. RXN-15816
   an electron-transfer quinol [cytosol] + 2 an oxidized c-type cytochrome [extracellular] => an electron-transfer quinone [cytosol] + 2 H+ [cytosol] + 2 a reduced c-type cytochrome [extracellular]
   Genes: (PYU1_T008123) or (PYU1_T001210) or (PYU1_T004882) or (PYU1_T001854) or (PYU1_T005779 and PYU1_T001211) or (PYU1_T006004) or (PYU1_T013231) or (PYU1_T007564)

245. DPNH diaphorase (1.6.99.5-RXN)
   an electron-transfer quinone + NADH + H+ => an electron-transfer quinol + NAD+  (cytosol)
   Genes: (PYU1_T014277) or (PYU1_T000690) or (PYU1_T000691)

246. D-amino acid dehydrogenase (quinone) (RXN-11193)
   an electron-transfer quinone + H2O + a D-amino acid => an electron-transfer quinol + a 2-oxo carboxylate + ammonium  (cytosol)
   Genes: PYU1_T010782

247. NADPH dehydrogenase (quinone) (RXN0-271)
   an electron-transfer quinone + NADPH + H+ => an electron-transfer quinol + NADP+  (cytosol)
   Genes: PYU1_T004847

248. RXN0-7229
   an electron-transfer quinone + glycolate => an electron-transfer quinol + glyoxylate  (cytosol)
   Genes: PYU1_T005278

249. glycine dehydrogenase (GLYCINE-DEHYDROGENASE-RXN)
   glyoxylate + ammonium + NADH + H+ => glycine + H2O + NAD+  (cytosol)
   Genes: PYU1_T001128